Pentose phosphate pathway in Trujillonella endophytica

Class: Carbohydrate degradation. Proteins placed by automatic annotation (unreviewed entries).

Sub-pathway: D-glyceraldehyde 3-phosphate and beta-D-fructose 6-phosphate from D-ribose 5-phosphate and D-xylulose 5-phosphate (non-oxidative stage)
Step 2 of 3: transaldolase (EC 2.2.1.2). Genes: tal (SAMN05660991_00236, A0A1H8PK84)
  D-sedoheptulose 7-phosphate + D-glyceraldehyde 3-phosphate = D-erythrose 4-phosphate + beta-D-fructose 6-phosphate [RHEA:17053]

Sub-pathway: D-ribulose 5-phosphate from D-glucose 6-phosphate (oxidative stage)
Step 1 of 3: glucose-6-phosphate dehydrogenase (NADP(+)) (EC 1.1.1.49); glucose-6-phosphate dehydrogenase [NAD(P)(+)] (EC 1.1.1.363). Genes: zwf (SAMN05660991_00235, A0A1H8PKR8)
  D-glucose 6-phosphate + NADP(+) = 6-phospho-D-glucono-1,5-lactone + NADPH + H(+) [RHEA:15841]
Step 2 of 3: 6-phosphogluconolactonase (EC 3.1.1.31). Genes: pgl (SAMN05660991_00233, A0A1H8PKM9)
  6-phospho-D-glucono-1,5-lactone + H2O = 6-phospho-D-gluconate + H(+) [RHEA:12556]
